A KEGG organism pathway
Organism: Woronichinia naegeliana (Prokaryotes > Bacteria > Cyanobacteriota > Woronichinia)
Derived from the reference map by orthology, which does not show that the pathway is active here.
Only part of this genome's gene assignments is listed here.

## Reactions
  L-Methionine => S-Adenosyl-L-methionine. Orthophosphate + Diphosphate + S-Adenosyl-L-methionine <=> ATP + L-Methionine + H2O (R00177, EC 2.5.1.6). Catalysed by S-adenosylmethionine synthetase: metK (KA717_07465).
  cis-beta-D-Glucosyl-2-hydroxycinnamate => cis-2-Hydroxycinnamate. cis-beta-D-Glucosyl-2-hydroxycinnamate + H2O <=> cis-2-Hydroxycinnamate + D-Glucose (R04998, EC 3.2.1.21). Catalysed by beta-glucosidase: KA717_25335.

Name of this pathway: Biosynthesis of various plant secondary metabolites - Woronichinia naegeliana
KEGG pathway wna00999
Class: Metabolism > Biosynthesis of other secondary metabolites
